# T-cell large granular lymphocyte leukemia

Organism: Mus musculus
Source: Rat Genome Database disease ontology annotations
Evidence codes: ISO sequence orthology

A T-cell acute lymphocytic leukemia that exhibits an unexplained, chronic (greater than 6 months) elevation in large granular lymphocytes (LGLs) in the peripheral blood.

Genes annotated directly (2):
- Stat5b (signal transducer and activator of transcription 5B): ISO from CTD PMID:26192916
- Stat3 (signal transducer and activator of transcription 3): ISO from ClinVar PMID:21690253

Identifier: DOID:0050751
Synonyms: Aggressive Natural Killer Cell Leukemia; Large Granular Lymphocyte Leukemia; Large granular lymphocytic leukaemia; large granular lymphocytoses; Large Granular Lymphocytosis; Leukemia, Large Granular Lymphocytic
Parent terms: is a chronic lymphocytic leukemia; is a T-cell acute lymphoblastic leukemia
